MapMan bin: Protein biosynthesis > organelle machinery > plastidial ribosome biogenesis > small ribosomal subunit proteome > component uS12c
Species: Chenopodium quinoa
Database: MapMan bin assignment (MapMan store resource 546)
Identifier: 17.6.2.3.12
Parent bin: Protein biosynthesis > organelle machinery > plastidial ribosome biogenesis > small ribosomal subunit proteome

Genes assigned to this bin (2):
- yp_009380154.1
- yp_009380109.1
